L-tryptophan biosynthesis in Halopseudomonas litoralis

Class: Amino-acid biosynthesis. Proteins placed by automatic annotation (unreviewed entries).

Sub-pathway: L-tryptophan from chorismate
Step 1 of 5: anthranilate synthase (EC 4.1.3.27). Genes: trpE (SAMN05216198_2802, A0A1H1V4L5)
  chorismate + L-glutamine = anthranilate + pyruvate + L-glutamate + H(+) [RHEA:21732]
Step 2 of 5: anthranilate phosphoribosyltransferase (EC 2.4.2.18). Genes: trpD (SAMN05216198_2800, A0A1H1V438)
  N-(5-phospho-beta-D-ribosyl)anthranilate + diphosphate = 5-phospho-alpha-D-ribose 1-diphosphate + anthranilate [RHEA:11768]
Step 3 of 5: phosphoribosylanthranilate isomerase (EC 5.3.1.24). Genes: trpF (SAMN05216198_1885, A0A1H1RZK5)
  N-(5-phospho-beta-D-ribosyl)anthranilate = 1-(2-carboxyphenylamino)-1-deoxy-D-ribulose 5-phosphate [RHEA:21540]
Step 4 of 5: indole-3-glycerol-phosphate synthase (EC 4.1.1.48). Genes: trpC (SAMN05216198_2799, A0A1H1V5B4)
  1-(2-carboxyphenylamino)-1-deoxy-D-ribulose 5-phosphate + H(+) = (1S,2R)-1-C-(indol-3-yl)glycerol 3-phosphate + CO2 + H2O [RHEA:23476]
Step 5 of 5: tryptophan synthase (EC 4.2.1.20). Genes: trpB (SAMN05216198_1884, A0A1H1RZ16), trpA (SAMN05216198_1883, A0A1H1RZH5)
  (1S,2R)-1-C-(indol-3-yl)glycerol 3-phosphate + L-serine = D-glyceraldehyde 3-phosphate + L-tryptophan + H2O [RHEA:10532]
